Organism: Litoreibacter roseus. Proteins placed by automatic annotation (unreviewed entries).

Member: tRNA-guanosine(34) preQ1 transglycosylase (EC 2.4.2.29). Genes: tgt (KIN_29150, A0A6N6JHN4)
  7-aminomethyl-7-carbaguanine + guanosine(34) in tRNA = 7-aminomethyl-7-carbaguanosine(34) in tRNA + guanine [RHEA:24104]
Member: S-adenosylmethionine:tRNA ribosyltransferase-isomerase (EC 2.4.99.17). Genes: queA (KIN_12200, A0A6N6JD96)
  7-aminomethyl-7-carbaguanosine(34) in tRNA + S-adenosyl-L-methionine = epoxyqueuosine(34) in tRNA + adenine + L-methionine + 2 H(+) [RHEA:32155]
Member: epoxyqueuosine reductase (EC 1.17.99.6). Genes: queG (KIN_15440, A0A6N6JFA1)
  epoxyqueuosine(34) in tRNA + AH2 = queuosine(34) in tRNA + A + H2O [RHEA:32159]

Pathway: tRNA-queuosine biosynthesis (trna modification) in Litoreibacter roseus.
